A KEGG organism pathway
Organism: Marinobacter metalliresistant (Prokaryotes > Bacteria > other Gammaproteobacteria > Marinobacter)
Derived from the reference map by orthology, which does not show that the pathway is active here.

## Reactions
* 3-[(3aS,4S,5R,7aS)-5-Hydroxy-7a-methyl-1-oxooctahydro-1H-inden-4-yl]-3-oxopropanoyl-CoA => Acetyl-CoA + (3aS,4S,5R,7aS)-5-Hydroxy-7a-methyl-1-oxooctahydro-1H-indene-4-carboxyl-CoA. 3-[(3aS,4S,5R,7aS)-5-Hydroxy-7a-methyl-1-oxooctahydro-1H-inden-4-yl]-3-oxopropanoyl-CoA + CoA <=> (3aS,4S,5R,7aS)-5-Hydroxy-7a-methyl-1-oxooctahydro-1H-indene-4-carboxyl-CoA + Acetyl-CoA (R13479, EC 2.3.1.16). Catalysed by acetyl-CoA acyltransferase: fadA (NLK58_01480).
* 9-Carboxy-6-methyl-3,7-dioxononanoyl-CoA => Acetyl-CoA + 7-Carboxy-4-methyl-5-oxoheptanoyl-CoA. 9-Carboxy-6-methyl-3,7-dioxononanoyl-CoA + CoA <=> 7-Carboxy-4-methyl-5-oxoheptanoyl-CoA + Acetyl-CoA (R13483, EC 2.3.1.16). Catalysed by acetyl-CoA acyltransferase: fadA.
* (25R)-3-Oxocholest-4-en-26-oyl-CoA <=> (25S)-3-Oxocholest-4-en-26-oyl-CoA (R13462, EC 5.1.99.4). Catalysed by alpha-methylacyl-CoA racemase: NLK58_16995, NLK58_19935.
* 3,24-Dioxocholest-4-en-26-oyl-CoA => Propanoyl-CoA + 3-Oxochol-4-en-24-oyl-CoA. 3,24-Dioxocholest-4-en-26-oyl-CoA + CoA <=> 3-Oxochol-4-en-24-oyl-CoA + Propanoyl-CoA (R13467, EC 2.3.1.16). Catalysed by acetyl-CoA acyltransferase: fadA.
* 3,22-Dioxochol-4-en-24-oyl-CoA => Acetyl-CoA + 3-Oxopregnene-20-carboxyl-CoA. 3,22-Dioxochol-4-en-24-oyl-CoA + CoA <=> 3-Oxopregnene-20-carboxyl-CoA + Acetyl-CoA (R13471, EC 2.3.1.16). Catalysed by acetyl-CoA acyltransferase: fadA.

Name of this pathway: Steroid degradation - Marinobacter metalliresistant
KEGG pathway mmee00984
Class: Metabolism > Xenobiotics biodegradation and metabolism
